Phosphatidylinositol phosphate biosynthesis in Nocardioides aurantiacus

Class: Phospholipid metabolism. Proteins placed by automatic annotation (unreviewed entries).

Member. Genes: EDD33_1405 (A0A3N2CSP6)
  a CDP-1,2-diacyl-sn-glycerol + 1D-myo-inositol 3-phosphate = a 1,2-diacyl-sn-glycero-3-phospho-(1D-myo-inositol-3-phosphate) + CMP + H(+) [RHEA:60504]
  1,2-di-(9Z-octadecenoyl)-sn-glycero-3-cytidine-5'-diphosphate + 1D-myo-inositol 3-phosphate = 1,2-di-(9Z-octadecenoyl)-sn-glycero-3-phospho-(1D-myo-inositol-3-phosphate) + CMP + H(+) [RHEA:61216]
